Target: ACOT8
Organism: Homo sapiens
Evidence: text mining, prediction, high-throughput screens or automatic expansion of pathway diagrams; not curated as such by hand
Identifier: O14734
Protein name: Acyl-coenzyme A thioesterase 8

Text-mined or predicted regulation:
SMARCA1 (SWI/SNF-related matrix-associated actin-dependent regulator of chromatin subfamily A member 1) induces transcription of ACOT8 [ExTRI; PMID 11731483]
Transcription factors without a cited paper, each regulates transcription of ACOT8: CEBPA, EGR1 [PAZAR, DoRothEA confidence D]; CEBPZ [ReMap, DoRothEA confidence D]; FOS, GABPA, NFYA, NFYB, PBX3, SP1, SP2 [ENCODE-proximal]; HNF4A [HOCOMOCO, JASPAR, PAZAR, DoRothEA confidence C]; IRF3 [ENCODE-proximal, ReMap, DoRothEA confidence D]

Intercellular roles and location: intracellular